One subsystem of AGORA2 Klebsiella pneumoniae ERR2221368, a genome-scale metabolic model of Klebsiella pneumoniae ERR2221368, version 2.01: 22 reactions and 20 genes.
Reactions are grouped by the subsystem they have in other AGORA2 strains.

- cellobiose + H2O -> 2 D-glucose in the cytoplasm. 1,4-beta-D-Glucan glucohydrolase (EC 3.2.1.21), encoded by ERR2221368.contigs.RAST.CDS.4682 or ERR2221368.contigs.RAST.CDS.3199 or ERR2221368.contigs.RAST.CDS.3367.
- H2O + alpha-Methyl-D-glucoside <-> D-glucose + methanol in the cytoplasm. beta-glucosidase (methyl-alpha-D-glucoside) (EC 3.2.1.21), encoded by ERR2221368.contigs.RAST.CDS.4682 or ERR2221368.contigs.RAST.CDS.3199 or ERR2221368.contigs.RAST.CDS.3367.
- H2O + beta-Methylglucoside <-> D-glucose + methanol in the cytoplasm. beta-glucosidase (EC 3.2.1.21), encoded by ERR2221368.contigs.RAST.CDS.3367 or ERR2221368.contigs.RAST.CDS.3199 or ERR2221368.contigs.RAST.CDS.4682.
- H2O + Sucrose 6-phosphate -> D-Fructose + D-Glucose 6-phosphate in the cytoplasm. beta-fructofuranosidase (EC 3.2.1.26), no gene assigned.
- D-Glucose 6-phosphate + UDPglucose -> H+ + alpha,alpha-Trehalose 6-phosphate + UDP in the cytoplasm. alpha,alpha-trehalose-phosphate synthase (UDP-forming) (EC 2.4.1.15), encoded by ERR2221368.contigs.RAST.CDS.4246.
- H2O + alpha,alpha-Trehalose 6-phosphate -> D-Glucose 6-phosphate + D-glucose in the cytoplasm. trehalose-6-phosphate hydrolase (EC 3.2.1.93), encoded by ERR2221368.contigs.RAST.CDS.1107.
- H2O + alpha,alpha-Trehalose 6-phosphate -> phosphate + Trehalose in the cytoplasm. trehalose-phosphatase (EC 3.1.3.12), encoded by ERR2221368.contigs.RAST.CDS.4245.
- Trehalose <-> Maltose in the cytoplasm. maltose trehalose isomerase (EC 5.4.99.16), encoded by ERR2221368.contigs.RAST.CDS.4816.
- Maltose + maltotriose -> D-glucose + Maltotetraose in the cytoplasm. Amylomaltase (maltotriose) (EC 2.4.1.25), encoded by ERR2221368.contigs.RAST.CDS.2385.
- Maltose + Maltotetraose -> D-glucose + maltopentaose in the cytoplasm. Amylomaltase (maltotetraose) (EC 2.4.1.25), encoded by ERR2221368.contigs.RAST.CDS.2385.
- Maltose + maltopentaose -> D-glucose + Maltohexaose in the cytoplasm. Amylomaltase (maltopentaose) (EC 2.4.1.25), encoded by ERR2221368.contigs.RAST.CDS.2385.
- Maltose + Maltohexaose -> D-glucose + maltoheptaose in the cytoplasm. Amylomaltase (maltohexaose) (EC 2.4.1.25), encoded by ERR2221368.contigs.RAST.CDS.2385.
- maltoheptaose + phosphate <-> D-Glucose 1-phosphate + Maltohexaose in the cytoplasm. Maltodextrin phosphorylase (maltoheptaose) (EC 2.4.1.1), encoded by ERR2221368.contigs.RAST.CDS.2386.
- maltopentaose + phosphate <-> D-Glucose 1-phosphate + Maltotetraose in the cytoplasm. Maltodextrin phosphorylase (maltopentaose) (EC 2.4.1.1), encoded by ERR2221368.contigs.RAST.CDS.2386.
- Maltohexaose + phosphate <-> D-Glucose 1-phosphate + maltopentaose in the cytoplasm. Maltodextrin phosphorylase (maltohexaose) (EC 2.4.1.1), encoded by ERR2221368.contigs.RAST.CDS.2386.
- H2O + Maltose -> 2 D-glucose in the cytoplasm. Alpha-Glucosidase (EC 3.2.1.20), encoded by ERR2221368.contigs.RAST.CDS.2221 or ERR2221368.contigs.RAST.CDS.1790.
- Acetyl-CoA + Maltose <-> Acetyl-maltose + CoA in the cytoplasm. maltose O-acetyltransferase (EC 2.3.1.79), encoded by ERR2221368.contigs.RAST.CDS.1689.
- H2O + Trehalose -> 2 D-glucose in the cytoplasm. Alpha, Alpha-Trehalase (EC 3.2.1.28), encoded by ERR2221368.contigs.RAST.CDS.4342 or ERR2221368.contigs.RAST.CDS.2469.
- ADP alpha-D-glucoside(2-) -> ADP + Glycogen + H+ in the cytoplasm. glycogen synthase (ADPGlc) (EC 2.4.1.21), encoded by ERR2221368.contigs.RAST.CDS.2395.
- Glycogen + phosphate -> D-Glucose 1-phosphate in the cytoplasm. glycogen phosphorylase, encoded by ERR2221368.contigs.RAST.CDS.2386 or ERR2221368.contigs.RAST.CDS.2394.
- H2O + Maltose 6-phosphate -> D-Glucose 6-phosphate + D-glucose in the cytoplasm. maltose-6-phosphate hydrolase (EC 3.2.1.122), encoded by ERR2221368.contigs.RAST.CDS.4972 or ERR2221368.contigs.RAST.CDS.2621 or ERR2221368.contigs.RAST.CDS.285.
- H2O + UDPglucose -> D-Glucose 1-phosphate + 2 H+ + UMP in the cytoplasm. UDPglucose Pyrophosphohydrolase (EC 3.6.1.45, 3.6.1.8, 3.6.1.9), encoded by ERR2221368.contigs.RAST.CDS.1668.

Subsystem: Starch and sucrose metabolism